Bacillus velezensis VCC-2003
============================

Carbohydrate-active enzymes of this genome, by CAZy family (locus or protein name [GenBank protein]).
Taxonomy ID: 492670
Lineage: cellular organisms; Bacteria; Bacillati; Bacillota; Bacilli; Caryophanales; Bacillaceae; Bacillus; Bacillus subtilis group; Bacillus amyloliquefaciens group
Glycoside Hydrolases (GH) in 38 proteins; GlycosylTransferases (GT) in 41 proteins; Polysaccharide Lyases (PL) in 3 proteins; Carbohydrate Esterases (CE) in 8 proteins; Auxiliary Activitys (AA) in 1 proteins; Carbohydrate-Binding Modules (CBM) in 17 proteins

GH1
  C6P48_13005 (LacG) [AVM09090.1]
  C6P48_09195 [AVM08391.1]
  C6P48_17315 (fragment) [AVM09836.1]
  C6P48_00745 [AVM06878.1]
GH3
  C6P48_18065 [AVM09964.1]
GH4
  C6P48_00820 [AVM06892.1]
  C6P48_14970 [AVM09428.1]
  C6P48_05170 [AVM07657.1]
GH5+CBM3
  C6P48_09830 [AVM08503.1]
GH11
  C6P48_01780 [AVM07062.1]
GH13
  C6P48_17560 [AVM09881.1]
  C6P48_15180 (TreC) [AVM09468.1]
  C6P48_04635 [AVM07580.1]
  C6P48_02785 [AVM07247.1]
GH16
  C6P48_00570 [AVM06848.1]
GH23
  C6P48_09445 [AVM08437.1]
  C6P48_13285 [AVM09142.1]
GH26
  C6P48_00730 [AVM06876.1]
GH30
  C6P48_09810 [AVM08499.1]
  C6P48_09200 [AVM08392.1]
GH32
  C6P48_02810 [AVM07252.1]
  C6P48_01055 [AVM06932.1]
GH43
  C6P48_05870 [AVM07784.1]
GH43+CBM6
  C6P48_09805 [AVM08498.1]
GH43+CBM91
  C6P48_10205 [AVM08566.1]
GH46
  C6P48_03900 [AVM07444.1]
GH51
  C6P48_06020 [AVM07812.1]
  C6P48_05915 [AVM07792.1]
GH53
  C6P48_13035 [AVM09096.1]
GH65
  C6P48_02780 [AVM07246.1]
GH68
  C6P48_19370 [AVM10169.1]
GH73
  C6P48_04720 [AVM07595.1]
  C6P48_02225 [AVM07140.1]
GH126
  C6P48_16870 [AVM09753.1]
GH171
  C6P48_18070 [AVM09965.1]
GT1
  C6P48_16110 [AVM09627.1]
  C6P48_09290 [AVM08409.1]
  C6P48_12940 [AVM09077.1]
GT2
  C6P48_02920 [AVM07269.1]
  C6P48_15420 [AVM09506.1]
  C6P48_01115 [AVM06942.1]
  C6P48_15385 [AVM09499.1]
  C6P48_02245 [AVM07144.1]
  C6P48_12435 [AVM08980.1]
  C6P48_02930 [AVM07271.1]
  C6P48_01085 [AVM10208.1]
  C6P48_02325 [AVM07160.1]
  C6P48_16855 [AVM09750.1]
  C6P48_14800 [AVM09399.1]
  C6P48_09080 [AVM08370.1]
  C6P48_02200 [AVM07136.1]
  C6P48_12565 [AVM09005.1]
  C6P48_02905 [AVM07266.1]
GT4
  C6P48_02900 [AVM07265.1]
  C6P48_08565 (BshA) [AVM08283.1]
  C6P48_02305 [AVM07156.1]
  C6P48_02910 [AVM07267.1]
  C6P48_19425 [AVM10179.1]
  C6P48_02330 [AVM07161.1]
  C6P48_19440 [AVM10182.1]
GT8
  C6P48_00870 [AVM06901.1]
GT26
  C6P48_02235 [AVM07142.1]
GT28
  C6P48_08855 [AVM08333.1]
  C6P48_11385 (MurG) [AVM08791.1]
GT51
  C6P48_04510 [AVM07557.1]
  C6P48_08635 [AVM08297.1]
  C6P48_01380 [AVM06990.1]
  C6P48_13925 [AVM09259.1]
GT119
  C6P48_01020 [AVM06925.1]
  C6P48_11390 [AVM08792.1]
  C6P48_01825 (FtsW) [AVM07069.1]
  C6P48_11575 [AVM08826.1]
GT122
  C6P48_02915 [AVM07268.1]
GTnc
  C6P48_15425 [AVM09507.1]
  C6P48_15415 [AVM09505.1]
  C6P48_01145 [AVM06948.1]
PL1
  C6P48_00550 [AVM06847.1]
  C6P48_15335 [AVM09490.1]
PL9
  C6P48_02480 [AVM07190.1]
CE4
  C6P48_15070 (PdaA) [AVM09446.1]
  C6P48_18185 (PdaB) [AVM09975.1]
  C6P48_10645 [AVM08648.1]
  C6P48_14170 [AVM09306.1]
  C6P48_06900 [AVM07971.1]
CE7
  C6P48_17400 [AVM09852.1]
CE9
  C6P48_02585 (NagA) [AVM07209.1]
CE14
  C6P48_08560 (Bshb1) [AVM08282.1]
AA10
  C6P48_10105 [AVM08553.1]
CBM34+GH13
  C6P48_02755 [AVM07241.1]
CBM50
  C6P48_06365 [AVM07874.1]
  C6P48_12670 [AVM09026.1]
  C6P48_16830 [AVM09746.1]
  C6P48_12800 [AVM09049.1]
  C6P48_12015 [AVM10298.1]
  C6P48_08295 [AVM08233.1]
  C6P48_12605 [AVM09013.1]
CBM50+CBM50
  C6P48_14275 [AVM09324.1]
  C6P48_09415 [AVM08431.1]
CBM50+CBM50+CBM50+CBM50
  C6P48_09295 [AVM08410.1]
CBM50+CBM50+CBM50+CBM50+CBM50
  C6P48_14300 [AVM09329.1]
CBM50+CBM50+GH18
  C6P48_19010 [AVM10112.1]
  C6P48_12385 [AVM08971.1]